# Calcium signaling pathway - Trichomycterus rosablanca
KEGG pathway trn04020
Organism: Trichomycterus rosablanca (Eukaryotes > Animals > Fishes > Siluriformes)
Genes are placed on KEGG's reference pathway by orthology. The organism may not use every step.
Class: Environmental Information Processing > Signal transduction

## Interactions and regulation (reference wiring, genes placed by orthology)
Key: -> activation, -| inhibition, => induced expression, =| repressed expression, --- binding, -+- dissociation, ..> indirect effect, -/- lost interaction, ... state change.
slc8a2a group (slc8a2a, slc8a1a, slc8a4b, slc8a3, slc8a1b, slc8a4a) is linked to Sodium cation and Calcium cation (relation type not given)
Calcium cation is linked to plcd1a group (plcd1a, plcd1b, plcd4a, plcd3b, plcd4b, plcd3a) and mcu (relation type not given)
plcd1a group is linked to itpr1b group (itpr1b, itpr1a, itpr2, itpr3) via D-myo-Inositol 1,4,5-trisphosphate
plcd1a group is linked to prkcab group (prkcab, prkcaa, prkcba, prkcg, 134300151 [PRKCB]) via Diacylglycerol
itpr1b group is linked to Calcium cation (relation type not given)
prkcab group is linked to Calcium cation (relation type not given)
chrm1b group (chrm1b, chrm1a, chrm3b, chrm3a, chrm5b, chrm5a, adrb1, adrb2a, adrb2b, adrb3a, drd1a, drd1b, hrh2a, hrh2b, htr4, htr5aa, htr5ab, htr6, htr7c, adora2ab, adora2b, drd5a, 134326584 [HTR4], si:dkey-247m21.3, 134310106 [ADORA2A], 134325374 [DRD5]) -> gnal/134318328 [GNAS]
gnal/134318328 [GNAS] -> adcy1b group (adcy1b, adcy1a, adcy2a, adcy2b, adcy3a, adcy7, adcy8, adcy9a, 134319793 [ADCY3], si:dkey-206f10.1, 134300309 [ADCY9])
adcy1b group is linked to prkacbb group (prkacbb, prkacab, prkacba, prkacaa) via 3',5'-Cyclic AMP
prkacbb group -| pln1/134325817 [PLN] (phosphorylation)
pln1/134325817 [PLN] -| atp2a1 group (atp2a1, atp2a3, atp2a2a, atp2a1l, atp2a2b, si:dkey-28b4.8)
atp2a1 group is linked to Calcium cation (relation type not given)
atp2b4 group (atp2b4, atp2b2, atp2b1a, atp2b3a, atp2b1b, atp2b3b) is linked to Calcium cation (relation type not given)
stim1b group (stim1b, stim1a, stim2b, stim2a) -> orai1a/orai1b/orai2
orai1a/orai1b/orai2 is linked to Calcium cation (relation type not given)
The complex of vdac2 group (vdac2, vdac3, 134321136 [VDAC2], zgc:56235) + ppifa/ppifb + slc25a5 group (slc25a5, slc25a4, si:dkey-251i10.1, 134317310 [SLC25A4S]) is linked to Calcium cation (relation type not given)
tnnc1b group (tnnc1b, tnnc1a, tnnc2.2, 134333144 [TNNC2]) is linked to Calcium cation (relation type not given)
cacna1c group (cacna1c, cacna1da, cacna1db, cacna1fa, cacna1fb, cacna1sa, cacna1sb) is linked to Calcium cation (relation type not given)
cacna1c group -> ryr1a group (ryr1a, ryr2a, ryr2b, ryr3, 134323614 [RYR1], 134325658 [RYR3])
ryr1a group is linked to Calcium cation (relation type not given)
cacna1aa group (cacna1aa, cacna1ab, cacna1bb, cacna1ba, cacna1eb, cacna1ea) is linked to Calcium cation (relation type not given)
cacna1g group (cacna1g, cacna1ha, cacna1ia, 134316521 [CACNA1I]) is linked to Calcium cation (relation type not given)
chrna11 group (chrna11, chrna8, chrna7a, grin1a, grin1b, grin2ab, grin2aa, grin2bb, grin2cb, grin2ca, grin2da, grin2db, grin3a, grin3bb, grin3ba, p2rx2, p2rx3b, p2rx3a, p2rx4a, p2rx5, p2rx8, 134311432 [CHRNA7], 134334809 [GRIN2B]) is linked to Calcium cation (relation type not given)
phkg1a group (phkg1a, phkg2, phkb, phka1a, phka2) --- calml4a group (calml4a, calm2a, calm1b, calm2b, calm3b, calm3a)
calml4a group -> mylk5 group (mylk5, mylk3, mylk4a, mylkb, mylk4b, mylka, mylk2, 134310086 [MYLK]); pde1cb/pde1ca/pde1a; adcy1a group (adcy1b, adcy1a, adcy3a, adcy8, 134319793 [ADCY3], si:dkey-206f10.1)
calml4a group is linked to Calcium cation (relation type not given)
calml4a group --- nos1
ppp3cb group (ppp3cb, ppp3ca, ppp3ccb, ppp3cca, ppp3r1a, ppp3r1b, 134312289 [PPP3C]) --- calml4a group
ppp3cb group -> nfatc1 group (nfatc1, nfatc2a, nfatc3a, nfatc3b, nfatc4, 134302567 [NFATC1], 134316317 [NFATC2]); tfeb (dephosphorylation)
camk1b group (camk1b, camk1db, camk1a, camk1da, camk1gb, camk2d1, camk2g2, camk2g1, camk2d2, camk2a, camk2b2, camk2b1, si:ch73-60h1.1) --- calml4a group
egf group (egf, tgfa, pdgfba, pdgfc, pdgfd, fgf1a, fgf1b, fgf2, fgf8a, fgf17, fgf16, fgf24, fgf20b, fgf6a, fgf18a, fgf7, fgf9, fgf6b, fgf20a, fgf8b, fgf10a, fgf22, fgf4, fgf3, fgf18b, fgf5, fgf19, fgf23, vegfaa, vegfab, vegfd, vegfc, ngfb, ngfa, hgfb, hgfa, mst1, gdnfa, 134304197 [PDGFA], 134319106 [FGF23]) -> egfra group (egfra, erbb2, erbb3a, erbb3b, pdgfra, pdgfrb, fgfr1a, fgfr2, fgfr3, fgfr4, flt1, kdrl, flt4, kdr, ntrk1, ntrk2b, ntrk2a, ntrk3a, ntrk3b, met, mst1rb, mst1ra, ret, 134324568 [ERBB4], 134329523 [ERBB4])
egfra group -> plcg1/plcg2
plcg1/plcg2 is linked to itpr1b group via D-myo-Inositol 1,4,5-trisphosphate
plcg1/plcg2 is linked to prkcab group via Diacylglycerol
f2r group (f2r, bdkrb2, bdkrb1, chrm1b, chrm1a, chrm2b, chrm2a, chrm3b, chrm3a, adra1aa, adra1bb, adra1d, hrh1, htr2cl1, htr2ab, htr2aa, htr2b, agtr1b, grpr, cckar, cckbrb, cckbra, cxcr4a, cxcr4b, ednraa, ednrab, ntsr1, tacr1a, tacr3l, tacr3a, avpr1aa, avpr1ab, lhcgr, ptger1a, ptger1c, ptger1b, ptger3, ptgfr, tbxa2r, ptafr, trhrb, trhra, trhr2, ltb4r2b, ltb4r2a, cysltr3, cysltr1, cysltr2a, grm1a, grm1b, grm5a, grm5b, si:dkey-63b1.1, 134324848 [BDKRB2], 134332872 [ADRA1A], 134330581 [ADRA1B], 134333826 [TACR3], 134317345 [PTGER3], 134317723 [TRHR]) -> gnaq group (gnaq, gna11b, gna14a, 134331788 [GNA11], 134303187 [GNA14])
gnaq group -> plcb3 group (plcb3, plcb1l, plcb2, plcb4a, 134320706 [PLCB], 134325755 [PLCB])
plcb3 group is linked to itpr1b group via D-myo-Inositol 1,4,5-trisphosphate
plcb3 group is linked to prkcab group via Diacylglycerol
134300380 [IGH] -> plcg1/plcg2
plce1 is linked to itpr1b group via D-myo-Inositol 1,4,5-trisphosphate
plce1 is linked to prkcab group via Diacylglycerol
plce1 is linked to 3',5'-Cyclic AMP (relation type not given)
casq1b/casq2/134328328 [CASQ2] --- the complex of unm_hu7910/asph + ryr1a group
ptk2bb/ptk2ba is linked to Calcium cation (relation type not given)
134301219 [CD38] is linked to ryr1a group via Cyclic ADP-ribose
134301219 [CD38] is linked to ATP and NADH (relation type not given)
134301219 [CD38] is linked to tpcn1/tpcn2 via Nicotinic acid adenine dinucleotide phosphate
tpcn1/tpcn2 is linked to Calcium cation (relation type not given)
134309241 [SPHK] is linked to Sphingosine 1-phosphate (relation type not given)
1-Phosphatidyl-1D-myo-inositol 3,5-bisphosphate is linked to tpcn1/tpcn2 and mcoln1a/mcoln1b/mcoln2 (relation type not given)
mcoln1a/mcoln1b/mcoln2 is linked to Calcium cation (relation type not given)
itpkb group (itpkb, itpkcb, itpka, itpkca) is linked to Calcium cation (relation type not given)

## Genes
unm_hu7910 (134312244): aspartate beta-hydroxylase [K00476; EC 1.14.11.16]
asph (134334627): aspartate beta-hydroxylase [K00476; EC 1.14.11.16]
phkg1a (134302417): phosphorylase kinase, gamma 1a (muscle) isoform X1 [K00871; EC 2.7.11.19]
phkg2 (134321909): phosphorylase b kinase gamma catalytic chain, liver/testis isoform [K00871; EC 2.7.11.19]
mylk5 (134300189): myosin light chain kinase, smooth muscle [K00907; EC 2.7.11.18]
mylk3 (134304350): myosin light chain kinase 3 [K00907; EC 2.7.11.18]
134310086: myosin light chain kinase, smooth muscle-like [K00907; EC 2.7.11.18]
mylk4a (134311741): myosin light chain kinase 3 isoform X1 [K00907; EC 2.7.11.18]
mylkb (134317284): myosin light chain kinase, smooth muscle [K00907; EC 2.7.11.18]
mylk4b (134320893): myosin light chain kinase family member 4 [K00907; EC 2.7.11.18]
mylka (134324400): myosin light chain kinase, smooth muscle [K00907; EC 2.7.11.18]
mylk2 (134333839): myosin light chain kinase 2, skeletal/cardiac muscle [K00907; EC 2.7.11.18]
itpkb (134319919): 1D-myo-inositol-triphosphate 3-kinase [K00911; EC 2.7.1.127]
itpkcb (134323374): 1D-myo-inositol-triphosphate 3-kinase [K00911; EC 2.7.1.127]
itpka (134325416): 1D-myo-inositol-triphosphate 3-kinase [K00911; EC 2.7.1.127]
itpkca (134330599): 1D-myo-inositol-triphosphate 3-kinase [K00911; EC 2.7.1.127]
plcg1 (134333574): phosphatidylinositol phospholipase C, gamma-1 [K01116; EC 3.1.4.11]
134301219: ADP-ribosyl cyclase/cyclic ADP-ribose hydrolase 1 [K01242; EC 3.2.2.6, 2.4.99.20]
calml4a (134304169): calmodulin [K02183]
calm2a (134315056): calmodulin [K02183]
calm1b (134320204): calmodulin [K02183]
calm2b (134321271): calmodulin [K02183]
calm3b (134330848): calmodulin [K02183]
calm3a (134334824): calmodulin [K02183]
ngfb (134316265): nerve growth factor [K02582]
ngfa (134333229): neurotrophin-7 [K02582]
prkcab (134300409): protein kinase C alpha type [K02677; EC 2.7.11.13]
prkcaa (134317114): protein kinase C, alpha, a [K02677; EC 2.7.11.13]
ntrk1 (134300759): high affinity nerve growth factor receptor [K03176; EC 2.7.10.1]
f2r (134335633): coagulation factor II (thrombin) receptor [K03914]
si:dkey-63b1.1 (134320195): bradykinin receptor B2 [K03916]
bdkrb2 (134324847): bradykinin receptor B2 [K03916]
134324848: bradykinin receptor B2 [K03916]
bdkrb1 (134325745): bradykinin receptor B2 [K03916]
chrm1b (134303086): muscarinic acetylcholine receptor M1 [K04129]
chrm1a (134318703): muscarinic acetylcholine receptor M1 [K04129]
chrm2b (134319064): muscarinic acetylcholine receptor M2 [K04130]
chrm2a (134322099): muscarinic acetylcholine receptor M2 [K04130]
chrm3b (134321729): muscarinic acetylcholine receptor M3 [K04131]
chrm3a (134325370): muscarinic acetylcholine receptor M3 [K04131]
chrm5b (134320891): muscarinic acetylcholine receptor M5 [K04133]
chrm5a (134325411): muscarinic acetylcholine receptor M5 [K04133]
adra1aa (134317571): adrenergic receptor alpha-1A [K04135]
134332872: adrenergic receptor alpha-1A [K04135]
adra1bb (134319681): adrenergic receptor alpha-1B [K04136]
134330581: adrenergic receptor alpha-1B [K04136]
adra1d (134326624): adrenergic receptor alpha-1D [K04137]
adrb1 (134321896): adrenergic receptor beta-1 [K04141]
adrb2a (134318959): adrenergic receptor beta-2 [K04142]
adrb2b (134330320): adrenergic receptor beta-2 [K04142]
adrb3a (134317903): adrenergic receptor beta-3 [K04143]
drd1a (134319635): dopamine receptor D1 [K04144]
drd1b (134330503): dopamine receptor D1 [K04144]
hrh1 (134302125): histamine receptor H1 [K04149]
hrh2a (134319816): histamine receptor H2 [K04150]
hrh2b (134332887): histamine receptor H2 [K04150]
htr2cl1 (134312401): 5-hydroxytryptamine receptor 2 [K04157]
htr2ab (134317291): 5-hydroxytryptamine receptor 2 [K04157]
htr2aa (134324032): 5-hydroxytryptamine receptor 2 [K04157]
htr2b (134331370): 5-hydroxytryptamine receptor 2 [K04157]
htr4 (134318995): 5-hydroxytryptamine receptor 4 [K04160]
134326584: 5-hydroxytryptamine receptor 4 [K04160]
si:dkey-247m21.3 (134330359): 5-hydroxytryptamine receptor 4 [K04160]
htr5aa (134302627): 5-hydroxytryptamine receptor 5 [K04161]
htr5ab (134312073): 5-hydroxytryptamine receptor 5 [K04161]
htr6 (134333853): 5-hydroxytryptamine receptor 6 [K04162]
htr7c (134335688): 5-hydroxytryptamine receptor 7 [K04163]
agtr1b (134310437): angiotensin II receptor type 1 [K04166]
grpr (134303860): gastrin-releasing peptide receptor [K04169]
cxcr4a (134316478): C-X-C chemokine receptor type 4a [K04189]
cxcr4b (134323930): C-X-C chemokine receptor type 4b [K04189]
cckar (134311618): cholecystokinin A receptor [K04194]
cckbrb (134324409): cholecystokinin A receptor [K04194]
cckbra (134329275): cholecystokinin A receptor [K04194]
ednraa (134315192): endothelin receptor type A [K04197]
ednrab (134333351): endothelin receptor type A [K04197]
ntsr1 (134333787): neurotensin receptor 1 [K04211]
tacr1a (134335271): tachykinin receptor 1 [K04222]
tacr3l (134326449): tachykinin receptor 3 [K04224]
tacr3a (134326467): tachykinin receptor 3 [K04224]
134333826: tachykinin receptor 3 [K04224]
avpr1aa (134321298): arginine vasopressin receptor 1A [K04226]
avpr1ab (134325854): arginine vasopressin receptor 1A [K04226]
lhcgr (134314387): lutropin-choriogonadotropic hormone receptor [K04248]
ptger1a (134316692): prostaglandin E receptor 1 [K04258]
ptger1c (134333502): prostaglandin E receptor 1 [K04258]
ptger1b (134336115): prostaglandin E receptor 1 [K04258]
ptger3 (134317343): prostaglandin E receptor 3 [K04260]
134317345: prostaglandin E receptor 3 [K04260]
ptgfr (134331889): prostaglandin F receptor [K04262]
tbxa2r (134331602): thromboxane A2 receptor [K04264]
134310106: adenosine receptor A2a [K04266]
adora2ab (134330333): adenosine receptor A2a [K04266]
adora2b (134303498): adenosine receptor A2b [K04267]
ptafr (134325675): platelet-activating factor receptor [K04279]
trhrb (134309146): thyrotropin-releasing hormone receptor [K04282]
trhra (134310682): thyrotropin-releasing hormone receptor [K04282]
134317723: thyrotropin-releasing hormone receptor [K04282]
trhr2 (134323262): thyrotropin-releasing hormone receptor [K04282]
ltb4r2b (134312057): leukotriene B4 receptor 2 [K04297]
ltb4r2a (134326679): leukotriene B4 receptor 2 [K04297]
cysltr3 (134316740): cysteinyl leukotriene receptor 1 [K04322]
cysltr1 (134318784): cysteinyl leukotriene receptor 1 [K04322]
cysltr2a (134330899): cysteinyl leukotriene receptor 2 [K04323]
cacna1aa (134300198): voltage-dependent calcium channel P/Q type alpha-1A [K04344]
cacna1ab (134304010): voltage-dependent calcium channel P/Q type alpha-1A [K04344]
prkacbb (134311747): protein kinase, cAMP-dependent, catalytic, beta b isoform X1 [K04345; EC 2.7.11.11]
prkacab (134329463): cAMP-dependent protein kinase catalytic subunit alpha [K04345; EC 2.7.11.11]
prkacba (134331066): protein kinase, cAMP-dependent, catalytic, beta a isoform X1 [K04345; EC 2.7.11.11]
prkacaa (134333685): protein kinase, cAMP-dependent, catalytic, alpha, genome duplicate a [K04345; EC 2.7.11.11]
ppp3cb (134303709): serine/threonine-protein phosphatase 2B catalytic subunit [K04348; EC 3.1.3.16]
134312289: serine/threonine-protein phosphatase 2B catalytic subunit [K04348; EC 3.1.3.16]
ppp3ca (134330131): serine/threonine-protein phosphatase 2B catalytic subunit [K04348; EC 3.1.3.16]
ppp3ccb (134332757): serine/threonine-protein phosphatase 2B catalytic subunit [K04348; EC 3.1.3.16]
ppp3cca (134335263): serine/threonine-protein phosphatase 2B catalytic subunit [K04348; EC 3.1.3.16]
egf (134319685): epidermal growth factor [K04357]
fgf8a (134314250): fibroblast growth factor [K04358]
fgf17 (134317485): fibroblast growth factor [K04358]
fgf16 (134318767): fibroblast growth factor [K04358]
fgf24 (134318819): fibroblast growth factor [K04358]
fgf20b (134318843): fibroblast growth factor [K04358]
fgf6a (134319540): fibroblast growth factor [K04358]
fgf18a (134319777): fibroblast growth factor [K04358]
fgf7 (134323357): fibroblast growth factor [K04358]
fgf9 (134324069): fibroblast growth factor [K04358]
fgf6b (134324930): fibroblast growth factor [K04358]
fgf20a (134326687): fibroblast growth factor [K04358]
fgf8b (134328655): fibroblast growth factor [K04358]
fgf10a (134330590): fibroblast growth factor [K04358]
fgf22 (134331594): fibroblast growth factor [K04358]
fgf4 (134331655): fibroblast growth factor [K04358]
fgf3 (134331853): fibroblast growth factor [K04358]
fgf18b (134332902): fibroblast growth factor [K04358]
fgf5 (134335536): fibroblast growth factor [K04358]
134304197: platelet-derived growth factor subunit A [K04359]
ntrk2b (134303205): neurotrophic tyrosine kinase, receptor, type 2b [K04360; EC 2.7.10.1]
ntrk2a (134318382): neurotrophic tyrosine kinase, receptor, type 2a [K04360; EC 2.7.10.1]
egfra (134302846): epidermal growth factor receptor [K04361; EC 2.7.10.1]
fgfr1a (134318405): fibroblast growth factor receptor 1-A [K04362; EC 2.7.10.1]
pdgfra (134320610): platelet-derived growth factor receptor alpha isoform X1 [K04363; EC 2.7.10.1]
134302567: nuclear factor of activated T-cells, cytoplasmic 1 [K04446]
nfatc1 (134309149): nuclear factor of activated T-cells, cytoplasmic 1 [K04446]
camk2d1 (134312248): calcium/calmodulin-dependent protein kinase type II delta 1 chain isoform X1 [K04515; EC 2.7.11.17]
camk2g2 (134314799): calcium/calmodulin-dependent protein kinase type II subunit gamma isoform X1 [K04515; EC 2.7.11.17]
camk2g1 (134321308): calcium/calmodulin-dependent protein kinase (CaM kinase) II gamma 1 isoform X1 [K04515; EC 2.7.11.17]
camk2d2 (134326416): calcium/calmodulin-dependent protein kinase type II delta 2 chain isoform X1 [K04515; EC 2.7.11.17]
camk2a (134330678): calcium/calmodulin-dependent protein kinase type II subunit alpha [K04515; EC 2.7.11.17]
camk2b2 (134332965): calcium/calmodulin-dependent protein kinase type II subunit beta isoform X1 [K04515; EC 2.7.11.17]
camk2b1 (134335123): calcium/calmodulin-dependent protein kinase (CaM kinase) II beta 1 isoform X1 [K04515; EC 2.7.11.17]
grm1a (134319890): metabotropic glutamate receptor 1 [K04603]
grm1b (134325707): metabotropic glutamate receptor 1 [K04603]
grm5a (134332130): metabotropic glutamate receptor 5 [K04604]
grm5b (134334299): metabotropic glutamate receptor 5 [K04604]
134318328: guanine nucleotide-binding protein G(s) subunit alpha [K04632]
gnal (134301178): guanine nucleotide-binding protein G(olf) subunit alpha [K04633]
gnaq (134303186): guanine nucleotide-binding protein G(q) subunit alpha [K04634]
gna11b (134302773): guanine nucleotide-binding protein subunit alpha-11 [K04635]
134331788: guanine nucleotide-binding protein subunit alpha-11 [K04635]
134303187: guanine nucleotide-binding protein subunit alpha-14 [K04636]
gna14a (134317904): guanine nucleotide-binding protein subunit alpha-14 [K04636]
134309241: sphingosine kinase 2-like [K04718; EC 2.7.1.91]
chrna11 (134301029): nicotinic acetylcholine receptor alpha-7 [K04809]
134311432: nicotinic acetylcholine receptor alpha-7 [K04809]
chrna8 (134327098): nicotinic acetylcholine receptor alpha-7 [K04809]
chrna7a (134331202): nicotinic acetylcholine receptor alpha-7 [K04809]
cacna1bb (134330231): voltage-dependent calcium channel N type alpha-1B [K04849]
cacna1ba (134335320): voltage-dependent calcium channel N type alpha-1B [K04849]
cacna1c (134312571): voltage-dependent calcium channel L type alpha-1C [K04850]
cacna1da (134301570): voltage-dependent calcium channel L type alpha-1D [K04851]
cacna1db (134318336): voltage-dependent calcium channel L type alpha-1D [K04851]
cacna1eb (134312460): voltage-dependent calcium channel R type alpha-1E [K04852]
cacna1ea (134318596): voltage-dependent calcium channel R type alpha-1E [K04852]
cacna1fa (134318071): voltage-dependent calcium channel L type alpha-1F [K04853]
cacna1fb (134318153): voltage-dependent calcium channel L type alpha-1F [K04853]
cacna1g (134321363): voltage-dependent calcium channel T type alpha-1G [K04854]
cacna1ha (134331461): voltage-dependent calcium channel T type alpha-1H [K04855]
cacna1ia (134300167): voltage-dependent calcium channel T type alpha-1I [K04856]
134316521: voltage-dependent calcium channel T type alpha-1I [K04856]
cacna1sa (134301669): voltage-dependent calcium channel L type alpha-1S [K04857]
cacna1sb (134318183): voltage-dependent calcium channel L type alpha-1S [K04857]
itpr1b (134302012): inositol 1,4,5-triphosphate receptor type 1 [K04958]
itpr1a (134317190): inositol 1,4,5-triphosphate receptor type 1 [K04958]
itpr2 (134322834): inositol 1,4,5-triphosphate receptor type 2 [K04959]
itpr3 (134317680): inositol 1,4,5-triphosphate receptor type 3 [K04960]
134323614: ryanodine receptor 1 [K04961]
ryr1a (134332249): ryanodine receptor 1 [K04961]
ryr2a (134321179): ryanodine receptor 2 [K04962]
ryr2b (134325624): ryanodine receptor 2 [K04962]
ryr3 (134320740): ryanodine receptor 3 [K04963]
134325658: ryanodine receptor 3 [K04963]
mcoln1a (134328688): mucolipin 1 [K04992]
mcoln1b (134334227): mucolipin 1 [K04992]
mcoln2 (134331153): mucolipin 2 [K04993]
erbb2 (134321479): receptor tyrosine-protein kinase erbB-2 [K05083; EC 2.7.10.1]
erbb3a (134316259): receptor tyrosine-protein kinase erbB-3a [K05084; EC 2.7.10.1]
erbb3b (134333913): receptor tyrosine-protein kinase erbB-3b [K05084; EC 2.7.10.1]
134324568: receptor tyrosine-protein kinase erbB-4-like isoform X1 [K05085; EC 2.7.10.1]
134329523: receptor tyrosine-protein kinase erbB-4-like [K05085; EC 2.7.10.1]
pdgfrb (134307010): platelet-derived growth factor receptor beta [K05089; EC 2.7.10.1]
fgfr2 (134314992): fibroblast growth factor receptor 2 isoform X1 [K05093; EC 2.7.10.1]
fgfr3 (134314475): fibroblast growth factor receptor 3 isoform X1 [K05094; EC 2.7.10.1]
fgfr4 (134330693): fibroblast growth factor receptor 4 isoform X1 [K05095; EC 2.7.10.1]
flt1 (134301021): vascular endothelial growth factor receptor 1 [K05096; EC 2.7.10.1]
kdrl (134319362): vascular endothelial growth factor receptor kdr-like [K05096; EC 2.7.10.1]
flt4 (134318739): vascular endothelial growth factor receptor 3 [K05097; EC 2.7.10.1]
kdr (134320612): vascular endothelial growth factor receptor 2 [K05098; EC 2.7.10.1]
met (134319520): hepatocyte growth factor receptor isoform X1 [K05099; EC 2.7.10.1]
mst1rb (134301556): macrophage-stimulating protein receptor [K05100; EC 2.7.10.1]
mst1ra (134316345): macrophage-stimulating protein receptor [K05100; EC 2.7.10.1]
ntrk3a (134319639): NT-3 growth factor receptor [K05101; EC 2.7.10.1]
ntrk3b (134331118): NT-3 growth factor receptor [K05101; EC 2.7.10.1]
ret (134314709): proto-oncogene tyrosine-protein kinase receptor Ret [K05126; EC 2.7.10.1]
grin1a (134330106): glutamate receptor ionotropic, NMDA 1 [K05208]
grin1b (134335227): glutamate receptor ionotropic, NMDA 1 [K05208]
grin2ab (134329213): glutamate receptor ionotropic, NMDA 2A [K05209]
grin2aa (134335800): glutamate receptor ionotropic, NMDA 2A [K05209]
grin2bb (134328653): glutamate receptor ionotropic, NMDA 2B [K05210]
134334809: glutamate receptor ionotropic, NMDA 2B [K05210]
grin2cb (134321860): glutamate receptor ionotropic, NMDA 2C [K05211]
grin2ca (134335933): glutamate receptor ionotropic, NMDA 2C [K05211]
grin2da (134300997): glutamate receptor ionotropic, NMDA 2D [K05212]
grin2db (134310215): glutamate receptor ionotropic, NMDA 2D [K05212]
grin3a (134332880): glutamate receptor ionotropic, NMDA 3A [K05213]
grin3bb (134331356): glutamate receptor ionotropic, NMDA 3B [K05214]
grin3ba (134334806): glutamate receptor ionotropic, NMDA 3B [K05214]
p2rx2 (134335427): P2X purinoceptor 2 [K05216]
p2rx3b (134314661): P2X purinoceptor 3 [K05217]
p2rx3a (134319179): P2X purinoceptor 3 [K05217]
p2rx4a (134330803): P2X purinoceptor 4 [K05218]
p2rx5 (134303017): P2X purinoceptor 5 [K05219]
p2rx8 (134334147): P2X purinoceptor 5 [K05219]
vegfaa (134302606): vascular endothelial growth factor A [K05448]
vegfab (134313362): vascular endothelial growth factor A [K05448]
vegfd (134304178): vascular endothelial growth factor C/D [K05449]
vegfc (134314208): vascular endothelial growth factor C/D [K05449]
pdgfc (134318924): platelet derived growth factor C/D [K05450]
pdgfd (134334732): platelet derived growth factor C/D [K05450]
gdnfa (134332741): glial cell derived neurotrophic factor [K05452]
hgfb (134322879): hepatocyte growth factor [K05460]
hgfa (134324313): hepatocyte growth factor [K05460]
134325374: dopamine receptor D5 [K05840]
drd5a (134335927): dopamine receptor D5 [K05840]
slc8a2a (134303081): solute carrier family 8 (sodium/calcium exchanger) [K05849]
slc8a1a (134303827): solute carrier family 8 (sodium/calcium exchanger) [K05849]
slc8a4b (134312357): solute carrier family 8 (sodium/calcium exchanger) [K05849]
slc8a3 (134314292): solute carrier family 8 (sodium/calcium exchanger) [K05849]
slc8a1b (134324990): solute carrier family 8 (sodium/calcium exchanger) [K05849]
slc8a4a (134330066): solute carrier family 8 (sodium/calcium exchanger) [K05849]
atp2b4 (134301764): P-type Ca2+ transporter type 2B [K05850; EC 7.2.2.10]
atp2b2 (134301778): P-type Ca2+ transporter type 2B [K05850; EC 7.2.2.10]
atp2b1a (134314746): P-type Ca2+ transporter type 2B [K05850; EC 7.2.2.10]
atp2b3a (134318479): P-type Ca2+ transporter type 2B [K05850; EC 7.2.2.10]
atp2b1b (134319500): P-type Ca2+ transporter type 2B [K05850; EC 7.2.2.10]
atp2b3b (134333066): P-type Ca2+ transporter type 2B [K05850; EC 7.2.2.10]
pln1 (134320801): phospholamban [K05852]
134325817: phospholamban [K05852]
atp2a1 (134300201): P-type Ca2+ transporter type 2A [K05853; EC 7.2.2.10]
atp2a3 (134303645): P-type Ca2+ transporter type 2A [K05853; EC 7.2.2.10]
si:dkey-28b4.8 (134315228): P-type Ca2+ transporter type 2A [K05853; EC 7.2.2.10]
atp2a2a (134318272): P-type Ca2+ transporter type 2A [K05853; EC 7.2.2.10]
atp2a1l (134321492): P-type Ca2+ transporter type 2A [K05853; EC 7.2.2.10]
atp2a2b (134330926): P-type Ca2+ transporter type 2A [K05853; EC 7.2.2.10]
plcd1a (134300837): phosphatidylinositol phospholipase C, delta [K05857; EC 3.1.4.11]
plcd1b (134302172): phosphatidylinositol phospholipase C, delta [K05857; EC 3.1.4.11]
plcd4a (134304034): phosphatidylinositol phospholipase C, delta [K05857; EC 3.1.4.11]
plcd3b (134321992): phosphatidylinositol phospholipase C, delta [K05857; EC 3.1.4.11]
plcd4b (134324703): phosphatidylinositol phospholipase C, delta [K05857; EC 3.1.4.11]
plcd3a (134336074): phosphatidylinositol phospholipase C, delta [K05857; EC 3.1.4.11]
plcb3 (134311634): phosphatidylinositol phospholipase C, beta [K05858; EC 3.1.4.11]
plcb1l (134320705): phosphatidylinositol phospholipase C, beta [K05858; EC 3.1.4.11]
134320706: phosphatidylinositol phospholipase C, beta [K05858; EC 3.1.4.11]
plcb2 (134325124): phosphatidylinositol phospholipase C, beta [K05858; EC 3.1.4.11]
134325755: phosphatidylinositol phospholipase C, beta [K05858; EC 3.1.4.11]
plcb4a (134325756): phosphatidylinositol phospholipase C, beta [K05858; EC 3.1.4.11]
plcg2 (134322873): phosphatidylinositol phospholipase C, gamma-2 [K05859; EC 3.1.4.11]
plce1 (134321562): phosphatidylinositol phospholipase C, epsilon [K05860; EC 3.1.4.11]
si:dkey-251i10.1 (134303332): solute carrier family 25 (mitochondrial adenine nucleotide translocator), member 4/5/6/31 [K05863]
134317310: solute carrier family 25 (mitochondrial adenine nucleotide translocator), member 4/5/6/31 [K05863]
slc25a5 (134319356): solute carrier family 25 (mitochondrial adenine nucleotide translocator), member 4/5/6/31 [K05863]
slc25a4 (134326392): solute carrier family 25 (mitochondrial adenine nucleotide translocator), member 4/5/6/31 [K05863]
tnnc1b (134333164): troponin C, slow skeletal and cardiac muscles [K05865]
tnnc1a (134333283): troponin C, slow skeletal and cardiac muscles [K05865]
si:ch73-60h1.1 (134331082): calcium/calmodulin-dependent protein kinase type IV [K05869; EC 2.7.11.17]
ptk2bb (134320875): protein tyrosine kinase 2 beta, b [K05871; EC 2.7.10.2]
ptk2ba (134325823): protein-tyrosine kinase 2-beta [K05871; EC 2.7.10.2]
ppp3r1a (134315269): serine/threonine-protein phosphatase 2B regulatory subunit [K06268]
ppp3r1b (134329293): serine/threonine-protein phosphatase 2B regulatory subunit [K06268]
134300380: immunoglobulin heavy chain [K06856]
phkb (134304179): phosphorylase kinase alpha/beta subunit [K07190]
phka1a (134312333): phosphorylase kinase alpha/beta subunit [K07190]
phka2 (134331540): phosphorylase kinase alpha/beta subunit [K07190]
adcy1b (134311736): adenylate cyclase 1 [K08041; EC 4.6.1.1]
adcy1a (134320659): adenylate cyclase 1 [K08041; EC 4.6.1.1]
adcy2a (134310274): adenylate cyclase 2 [K08042; EC 4.6.1.1]
adcy2b (134328752): adenylate cyclase 2 [K08042; EC 4.6.1.1]
adcy3a (134310525): adenylate cyclase 3 [K08043; EC 4.6.1.1]
134319793: adenylate cyclase 3 [K08043; EC 4.6.1.1]
adcy7 (134303947): adenylate cyclase 7 [K08047; EC 4.6.1.1]
adcy8 (134302923): adenylate cyclase 8 [K08048; EC 4.6.1.1]
si:dkey-206f10.1 (134320903): adenylate cyclase 8 [K08048; EC 4.6.1.1]
134300309: adenylate cyclase 9 [K08049; EC 4.6.1.1]
adcy9a (134304069): adenylate cyclase 9 [K08049; EC 4.6.1.1]
tgfa (134317320): transforming growth factor, alpha [K08774]
camk1b (134301592): calcium/calmodulin-dependent protein kinase type 1 isoform X1 [K08794; EC 2.7.11.17]
camk1db (134311625): calcium/calmodulin-dependent protein kinase 1Db [K08794; EC 2.7.11.17]
camk1a (134316291): calcium/calmodulin-dependent protein kinase type 1 [K08794; EC 2.7.11.17]
camk1da (134323846): calcium/calmodulin-dependent protein kinase type 1D [K08794; EC 2.7.11.17]
camk1gb (134333309): calcium/calmodulin-dependent protein kinase IGb [K08794; EC 2.7.11.17]
ppifa (134315163): peptidyl-prolyl isomerase F (cyclophilin D) [K09565; EC 5.2.1.8]
ppifb (134321131): peptidyl-prolyl isomerase F (cyclophilin D) [K09565; EC 5.2.1.8]
tnnc2.2 (134333138): troponin C, skeletal muscle [K12042]
134333144: troponin C, skeletal muscle [K12042]
nos1 (134335673): nitric-oxide synthase, brain [K13240; EC 1.14.13.39]
pde1cb (134302243): calcium/calmodulin-dependent 3',5'-cyclic nucleotide phosphodiesterase [K13755; EC 3.1.4.17]
pde1ca (134309940): calcium/calmodulin-dependent 3',5'-cyclic nucleotide phosphodiesterase [K13755; EC 3.1.4.17]
pde1a (134323849): calcium/calmodulin-dependent 3',5'-cyclic nucleotide phosphodiesterase [K13755; EC 3.1.4.17]
tpcn2 (134331273): two pore calcium channel protein 2 [K14077]
vdac2 (134315119): voltage-dependent anion channel protein 2 [K15040]
134321136: voltage-dependent anion channel protein 2 [K15040]
vdac3 (134317545): voltage-dependent anion channel protein 3 [K15041]
zgc:56235 (134332146): voltage-dependent anion channel protein 3 [K15041]
tfeb (134301686): transcription factor EB [K15590]
orai1a (134318578): calcium release-activated calcium channel protein 1 [K16056]
orai1b (134332559): calcium release-activated calcium channel protein 1 [K16056]
orai2 (134303525): calcium release-activated calcium channel protein 2 [K16057]
stim1b (134330378): stromal interaction molecule 1 [K16059]
stim1a (134334760): stromal interaction molecule 1 [K16059]
tpcn1 (134303466): two pore calcium channel protein 1 [K16896]
134316317: nuclear factor of activated T-cells, cytoplasmic 2 [K17332]
nfatc2a (134333450): nuclear factor of activated T-cells, cytoplasmic 2 [K17332]
nfatc3a (134303995): nuclear factor of activated T-cells, cytoplasmic 3 [K17333]
nfatc3b (134317910): nuclear factor of activated T-cells, cytoplasmic 3 [K17333]
nfatc4 (134311267): nuclear factor of activated T-cells, cytoplasmic 4 [K17334]
pdgfba (134304078): platelet-derived growth factor subunit B [K17386]
stim2b (134311621): stromal interaction molecule 2 [K18196]
stim2a (134326533): stromal interaction molecule 2 [K18196]
fgf1a (134319665): fibroblast growth factor 1 [K18496]
fgf1b (134330405): fibroblast growth factor 1 [K18496]
fgf2 (134336086): fibroblast growth factor 2 [K18497]
134300151: protein kinase C beta type isoform X1 [K19662; EC 2.7.11.13]
prkcba (134329331): protein kinase C, beta a isoform X1 [K19662; EC 2.7.11.13]
prkcg (134310216): protein kinase C gamma type [K19663; EC 2.7.11.13]
mcu (134315039): calcium uniporter protein, mitochondrial [K20858]
134319106: fibroblast growth factor 23 [K22428]
fgf23 (134323388): fibroblast growth factor 23 [K22428]
fgf19 (134331507): fibroblast growth factor 19 [K22603]
mst1 (134316943): hepatocyte growth factor-like protein [K23441]
casq2 (134323985): calsequestrin 2 [K23445]
134328328: calsequestrin 2 [K23445]
casq1b (134326078): calsequestrin 1 [K23468]
